Organism: Sphingomonas panacis. Proteins placed by automatic annotation (unreviewed entries).

Sub-pathway: GMP from XMP (L-Gln route)
Step 1 of 1: GMP synthase (glutamine-hydrolyzing) (EC 6.3.5.2). Genes: guaA (AWL63_22265, A0A1B3ZFR3)
  XMP + L-glutamine + ATP + H2O = GMP + L-glutamate + AMP + diphosphate + 2 H(+) [RHEA:11680]

Pathway: GMP biosynthesis (purine metabolism) in Sphingomonas panacis.
